Organism: Chryseolinea soli. Proteins placed by automatic annotation (unreviewed entries).

Sub-pathway: malonyl-CoA from acetyl-CoA
Step 1 of 1: biotin carboxylase (EC 6.3.4.14). Genes: accC (D4L85_17805, A0A385SN92)
  N(6)-biotinyl-L-lysyl-[protein] + hydrogencarbonate + ATP = N(6)-carboxybiotinyl-L-lysyl-[protein] + ADP + phosphate + H(+) [RHEA:13501]
Step 1 of 1: acetyl-CoA carboxytransferase (EC 2.1.3.15). Genes: accD (D4L85_06525, A0A385SEW6), accA (D4L85_22640, A0A385SQS0)
  N(6)-carboxybiotinyl-L-lysyl-[protein] + acetyl-CoA = N(6)-biotinyl-L-lysyl-[protein] + malonyl-CoA [RHEA:54728]

Not placed at a step:
Other members. Genes: accC (D4L85_26625, A0A385SQ75)

Pathway: malonyl-CoA biosynthesis (lipid metabolism) in Chryseolinea soli.
